Organism: Alkalihalobacillus trypoxylicola. Proteins placed by automatic annotation (unreviewed entries).

Member: anhydro-N-acetylmuramic acid kinase (EC 2.7.1.170). Genes: anmK (AZF04_01795, A0A162F9H4)
  1,6-anhydro-N-acetyl-beta-muramate + ATP + H2O = N-acetyl-D-muramate 6-phosphate + ADP + H(+) [RHEA:24952]

Pathway: 1,6-anhydro-N-acetylmuramate degradation (amino-sugar metabolism) in Alkalihalobacillus trypoxylicola.
